# Oxidative phosphorylation - Paramuribaculum intestinale
KEGG pathway pii00190
Organism: Paramuribaculum intestinale (Prokaryotes > Bacteria > Bacteroidota > Paramuribaculum)
Projected from a reference pathway through KEGG orthologs, so not all of it need apply to this organism.
Only part of this genome's gene assignments is listed here.
Class: Metabolism > Energy metabolism

Reactions:
  Succinate + Quinone => Fumarate + Hydroquinone. Quinone + Succinate <=> Hydroquinone + Fumarate (R02164, EC 1.3.5.1). Catalysed by succinate dehydrogenase flavoprotein subunit: NF347_11270; succinate dehydrogenase iron-sulfur subunit: NF347_11275.
  Ubiquinone + NADH + H+ => Ubiquinol + NAD+. Ubiquinone + NADH + H+ + 4 H+ <=> Ubiquinol + NAD+ + 4 H+ (R11945, EC 7.1.1.2). Catalysed by NADH-quinone oxidoreductase subunit A: NF347_01735; NADH-quinone oxidoreductase subunit B: NF347_01740; NADH-quinone oxidoreductase subunit H: nuoH (NF347_01750); NADH-quinone oxidoreductase subunit I: NF347_01795; NADH-quinone oxidoreductase subunit J: NF347_01800; NADH-quinone oxidoreductase subunit K: nuoK (NF347_01805); NADH-quinone oxidoreductase subunit L: nuoL (NF347_01810); NADH-quinone oxidoreductase subunit M: NF347_01815; NADH-quinone oxidoreductase subunit N: NF347_01820; NADH-quinone oxidoreductase subunit C/D: NF347_01745.

Other genes on the map:
  NF347_00115: cytochrome ubiquinol oxidase subunit I [K00425; EC 7.1.1.7]
  NF347_00110: cytochrome d ubiquinol oxidase subunit II [K00426; EC 7.1.1.7]
  atpB (NF347_01765): F-type H+-transporting ATPase subunit a [K02108]
  atpF (NF347_01775): F-type H+-transporting ATPase subunit b [K02109]
  atpE (NF347_01770): F-type H+-transporting ATPase subunit c [K02110]
  atpA (NF347_01785): F0F1 ATP synthase subunit alpha [K02111; EC 7.1.2.2, 7.2.2.1]
  atpD (NF347_01755): F0F1 ATP synthase subunit beta [K02112; EC 7.1.2.2, 7.2.2.1]
  atpH (NF347_01780): F-type H+-transporting ATPase subunit delta [K02113]
  atpG (NF347_01790): F-type H+-transporting ATPase subunit gamma [K02115]
  NF347_06305: NAD(P)/FAD-dependent oxidoreductase [K03885; EC 1.6.5.9]

Modules complete in this genome:
  F-type ATPase, prokaryotes and chloroplasts (M00157)
